A KEGG organism pathway
Organism: Franconibacter pulveris (Prokaryotes > Bacteria > Enterobacteria > Franconibacter)
Derived from the reference map by orthology, which does not show that the pathway is active here.

[Reaction sequence 1]
1. D-Glucose 1-phosphate => dTDP-glucose. dTTP + D-Glucose 1-phosphate <=> Diphosphate + dTDP-glucose (R02328, EC 2.7.7.24). Catalysed by glucose-1-phosphate thymidylyltransferase: rfbA (ACBV55_15085).
2. dTDP-glucose => dTDP-4-oxo-6-deoxy-D-glucose. dTDP-glucose <=> dTDP-4-oxo-6-deoxy-D-glucose + H2O (R06513, EC 4.2.1.46). Catalysed by dTDP-glucose 4,6-dehydratase: rfbB (ACBV55_15095).
3. dTDP-4-oxo-6-deoxy-D-glucose <=> dTDP-4-dehydro-beta-L-rhamnose (R06514, EC 5.1.3.13). Catalysed by dTDP-4-dehydrorhamnose 3,5-epimerase: rfbC (ACBV55_15080).
4. dTDP-4-dehydro-beta-L-rhamnose => dTDP-L-rhamnose. dTDP-L-rhamnose + NADP+ <=> dTDP-4-dehydro-beta-L-rhamnose + NADPH + H+ (R02777, EC 1.1.1.133). Catalysed by dTDP-4-dehydrorhamnose reductase: rfbD (ACBV55_15090).

[Further reactions]
  D-Glucose 1-phosphate <=> D-Glucose 6-phosphate (R08639, EC 5.4.2.2). Catalysed by phosphoglucomutase: pgm (ACBV55_06210).
  1D-myo-Inositol 3-phosphate => myo-Inositol. 1D-myo-Inositol 3-phosphate + H2O <=> myo-Inositol + Orthophosphate (R01187, EC 3.1.3.25). Catalysed by myo-inositol-1(or 4)-monophosphatase: suhB (ACBV55_17255).
  D-Glucose => D-Glucose 6-phosphate. ATP + D-Glucose <=> ADP + D-Glucose 6-phosphate (R00299, EC 2.7.1.2). Catalysed by glucokinase: glk (ACBV55_16490); glucokinase: ACBV55_11890.

The pathway described above: Streptomycin biosynthesis - Franconibacter pulveris
KEGG pathway fpul00521
Class: Metabolism > Biosynthesis of other secondary metabolites

[Modules complete in this genome]
  dTDP-L-Rha biosynthesis, Glc-1P => dTDP-L-Rha (M00793)
